CTP biosynthesis via de novo pathway in Helicobacter heilmannii

Class: Pyrimidine metabolism. Proteins placed by automatic annotation (unreviewed entries).

Sub-pathway: UDP from UMP (UMPK route)
Step 1 of 1: UMP kinase (EC 2.7.4.22). Genes: pyrH (HHE01_03690, A0A0K2XV04)
  UMP + ATP = UDP + ADP [RHEA:24400]

Sub-pathway: CTP from UDP
Step 2 of 2: CTP synthase (glutamine hydrolyzing) (EC 6.3.4.2). Genes: HHE01_08660 (A0A0K2Y6B2)
  UTP + L-glutamine + ATP + H2O = CTP + L-glutamate + ADP + phosphate + 2 H(+) [RHEA:26426]
